Transport in Chlorella ohadii (part 6 of 8)
Subsystem of Chlorella Ohadii GEM (fayazsoleymani/c_ohadii_GEM), a genome-scale metabolic model of Chlorella ohadii. It holds 1727 reactions and 176 genes.
The model file names no subsystems; reactions are grouped by the subsystem or pathway that their identifiers have in BiGG, VMH, KEGG or MetaCyc, so a group may be only a fragment of its pathway.

reaction | equation | compartment | EC | gene rule | PMID
CARBODEHYDRAT-RXN_bNo3 | 1.63057e-05 prot_KAI7846014.1 [0] + pmet_CARBODEHYDRAT-RXN [boundary] => | several | - | - | -
CARBODEHYDRAT-RXN_bNo4 | 1.7306e-05 prot_KAI7839446.1 [0] + pmet_CARBODEHYDRAT-RXN [boundary] => | several | - | - | -
MALIC-NADP-RXNNo1 | 4.70331e-06 prot_KAI7837675.1 [0] + pmet_MALIC-NADP-RXN [0] => pyruvate [mitochondrion] + NADPH [mitochondrion] + CO2 [mitochondrion] | several | - | - | -
MALIC-NADP-RXNNo2 | 4.19252e-06 prot_KAI7841211.1 [0] + pmet_MALIC-NADP-RXN [0] => pyruvate [mitochondrion] + NADPH [mitochondrion] + CO2 [mitochondrion] | several | - | - | -
MALIC-NADP-RXNNo3 | 3.66341e-06 prot_KAI7844479.1 [0] + pmet_MALIC-NADP-RXN [0] => pyruvate [mitochondrion] + NADPH [mitochondrion] + CO2 [mitochondrion] | several | - | - | -
MALIC-NADP-RXNNo4 | 2.79514e-06 prot_KAI7836950.1 [0] + pmet_MALIC-NADP-RXN [0] => pyruvate [mitochondrion] + NADPH [mitochondrion] + CO2 [mitochondrion] | several | - | - | -
MALIC-NADP-RXNNo5 | 3.00937e-06 prot_KAI7837077.1 [0] + pmet_MALIC-NADP-RXN [0] => pyruvate [mitochondrion] + NADPH [mitochondrion] + CO2 [mitochondrion] | several | - | - | -
4.3.1.17-RXNNo1 | 1.09322e-05 prot_KAI7838609.1 [0] + pmet_4.3.1.17-RXN [0] => ammonium [cytoplasm] + pyruvate [cytoplasm] | several | - | - | -
4.3.1.17-RXNNo2 | 1.51677e-05 prot_KAI7840796.1 [0] + pmet_4.3.1.17-RXN [0] => ammonium [cytoplasm] + pyruvate [cytoplasm] | several | - | - | -
4.3.1.17-RXNNo3 | 2.24011e-05 prot_KAI7841046.1 [0] + pmet_4.3.1.17-RXN [0] => ammonium [cytoplasm] + pyruvate [cytoplasm] | several | - | - | -
25-DIOXOVALERATE-DEHYDROGENASE-RXNNo1 | 1.57343e-05 prot_KAI7845087.1 [0] + pmet_25-DIOXOVALERATE-DEHYDROGENASE-RXN [0] => 2-oxoglutarate [cytoplasm] + NADPH [cytoplasm] + 2 H+ [cytoplasm] | several | - | - | -
25-DIOXOVALERATE-DEHYDROGENASE-RXNNo2 | 8.33643e-06 prot_KAI7843680.1 [0] + pmet_25-DIOXOVALERATE-DEHYDROGENASE-RXN [0] => 2-oxoglutarate [cytoplasm] + NADPH [cytoplasm] + 2 H+ [cytoplasm] | several | - | - | -
25-DIOXOVALERATE-DEHYDROGENASE-RXNNo3 | 4.83573e-05 prot_KAI7843054.1 [0] + pmet_25-DIOXOVALERATE-DEHYDROGENASE-RXN [0] => 2-oxoglutarate [cytoplasm] + NADPH [cytoplasm] + 2 H+ [cytoplasm] | several | - | - | -
25-DIOXOVALERATE-DEHYDROGENASE-RXNNo4 | 2.41508e-05 prot_KAI7838277.1 [0] + pmet_25-DIOXOVALERATE-DEHYDROGENASE-RXN [0] => 2-oxoglutarate [cytoplasm] + NADPH [cytoplasm] + 2 H+ [cytoplasm] | several | - | - | -
METHYLISOCITRATE-LYASE-RXN_bNo1 | 9.1181e-06 prot_KAI7841087.1 [0] + pmet_METHYLISOCITRATE-LYASE-RXN [boundary] => | several | - | - | -
METHYLISOCITRATE-LYASE-RXN_bNo2 | 7.12796e-06 prot_KAI7841086.1 [0] + pmet_METHYLISOCITRATE-LYASE-RXN [boundary] => | several | - | - | -
RXN-14117No1 | 2.09885e-05 prot_KAI7843152.1 [0] + pmet_RXN-14117 [0] => GTP [cytoplasm] + pyruvate [cytoplasm] | several | - | - | -
RXN-14117No2 | 1.46839e-05 prot_KAI7838140.1 [0] + pmet_RXN-14117 [0] => GTP [cytoplasm] + pyruvate [cytoplasm] | several | - | - | -
RXN-14117No3 | 1.81338e-05 prot_KAI7844624.1 [0] + pmet_RXN-14117 [0] => GTP [cytoplasm] + pyruvate [cytoplasm] | several | - | - | -
RXN-14117No4 | 1.26531e-05 prot_KAI7835500.1 [0] + pmet_RXN-14117 [0] => GTP [cytoplasm] + pyruvate [cytoplasm] | several | - | - | -
RXN-14117No5 | 1.46826e-05 prot_KAI7835791.1 [0] + pmet_RXN-14117 [0] => GTP [cytoplasm] + pyruvate [cytoplasm] | several | - | - | -
RXN-14117No6 | 2.03729e-05 prot_KAI7838787.1 [0] + pmet_RXN-14117 [0] => GTP [cytoplasm] + pyruvate [cytoplasm] | several | - | - | -
ASPDECARBOX-RXNNo1 | 2.91975e-05 prot_KAI7839398.1 [0] + pmet_ASPDECARBOX-RXN [0] => beta-alanine [cytoplasm] + CO2 [cytoplasm] | several | - | - | -
ASPDECARBOX-RXNNo2 | 3.17315e-05 prot_KAI7843098.1 [0] + pmet_ASPDECARBOX-RXN [0] => beta-alanine [cytoplasm] + CO2 [cytoplasm] | several | - | - | -
NITRIC-OXIDE-SYNTHASE-RXNNo1 | 4.10552e-05 prot_KAI7841917.1 [0] + pmet_NITRIC-OXIDE-SYNTHASE-RXN [0] => 3 NADP+ [cytoplasm] + 4 H2O [cytoplasm] + 2 nitric oxide [cytoplasm] + 2 L-citrulline [cytoplasm] | several | - | - | -
NITRIC-OXIDE-SYNTHASE-RXNNo2 | 6.0669e-05 prot_KAI7840338.1 [0] + pmet_NITRIC-OXIDE-SYNTHASE-RXN [0] => 3 NADP+ [cytoplasm] + 4 H2O [cytoplasm] + 2 nitric oxide [cytoplasm] + 2 L-citrulline [cytoplasm] | several | - | - | -
NITRIC-OXIDE-SYNTHASE-RXNNo3 | 1.71887e-05 prot_KAI7841210.1 [0] + pmet_NITRIC-OXIDE-SYNTHASE-RXN [0] => 3 NADP+ [cytoplasm] + 4 H2O [cytoplasm] + 2 nitric oxide [cytoplasm] + 2 L-citrulline [cytoplasm] | several | - | - | -
NITRIC-OXIDE-SYNTHASE-RXNNo4 | 2.70167e-05 prot_KAI7837984.1 [0] + pmet_NITRIC-OXIDE-SYNTHASE-RXN [0] => 3 NADP+ [cytoplasm] + 4 H2O [cytoplasm] + 2 nitric oxide [cytoplasm] + 2 L-citrulline [cytoplasm] | several | - | - | -
NITRIC-OXIDE-SYNTHASE-RXNNo5 | 3.03635e-05 prot_KAI7836192.1 [0] + pmet_NITRIC-OXIDE-SYNTHASE-RXN [0] => 3 NADP+ [cytoplasm] + 4 H2O [cytoplasm] + 2 nitric oxide [cytoplasm] + 2 L-citrulline [cytoplasm] | several | - | - | -
RXN-13564No1 | 3.75477e-05 prot_KAI7841917.1 [0] + pmet_RXN-13564 [0] => 2 Nomega-hydroxy-L-arginine [cytoplasm] + 2 NADP+ [cytoplasm] + 2 H2O [cytoplasm] | several | - | - | -
RXN-13564No2 | 5.54857e-05 prot_KAI7840338.1 [0] + pmet_RXN-13564 [0] => 2 Nomega-hydroxy-L-arginine [cytoplasm] + 2 NADP+ [cytoplasm] + 2 H2O [cytoplasm] | several | - | - | -
RXN-13564No3 | 1.61952e-05 prot_KAI7841210.1 [0] + pmet_RXN-13564 [0] => 2 Nomega-hydroxy-L-arginine [cytoplasm] + 2 NADP+ [cytoplasm] + 2 H2O [cytoplasm] | several | - | - | -
RXN-13564No4 | 2.70167e-05 prot_KAI7837984.1 [0] + pmet_RXN-13564 [0] => 2 Nomega-hydroxy-L-arginine [cytoplasm] + 2 NADP+ [cytoplasm] + 2 H2O [cytoplasm] | several | - | - | -
RXN-13564No5 | 2.86085e-05 prot_KAI7836192.1 [0] + pmet_RXN-13564 [0] => 2 Nomega-hydroxy-L-arginine [cytoplasm] + 2 NADP+ [cytoplasm] + 2 H2O [cytoplasm] | several | - | - | -
SERINE--GLYOXYLATE-AMINOTRANSFERASE-RXNNo1 | 5.86548e-06 prot_KAI7845829.1 [0] + pmet_SERINE--GLYOXYLATE-AMINOTRANSFERASE-RXN [0] => hydroxypyruvate [thylakoidPlastid] + glycine [thylakoidPlastid] | several | - | - | -
tRXN_OH-PYR_th_mi | hydroxypyruvate [thylakoidPlastid] => hydroxypyruvate [mitochondrion] | several | - | - | -
SERINE--GLYOXYLATE-AMINOTRANSFERASE-RXNNo2 | 2.24011e-05 prot_KAI7845835.1 [0] + pmet_SERINE--GLYOXYLATE-AMINOTRANSFERASE-RXN [0] => hydroxypyruvate [thylakoidPlastid] + glycine [thylakoidPlastid] | several | - | - | -
SERINE--GLYOXYLATE-AMINOTRANSFERASE-RXN_bNo1 | 5.86548e-06 prot_KAI7845829.1 [0] + pmet_SERINE--GLYOXYLATE-AMINOTRANSFERASE-RXN [boundary] => | several | - | - | -
SERINE--GLYOXYLATE-AMINOTRANSFERASE-RXN_bNo2 | 2.30779e-05 prot_KAI7845835.1 [0] + pmet_SERINE--GLYOXYLATE-AMINOTRANSFERASE-RXN [boundary] => | several | - | - | -
CARBOXYCYCLOHEXADIENYL-DEHYDRATASE-RXNNo1 | 0.00011676 prot_KAI7844967.1 [0] + pmet_CARBOXYCYCLOHEXADIENYL-DEHYDRATASE-RXN [0] => H2O [chloroplast] + CO2 [chloroplast] + L-phenylalanine [chloroplast] | several | - | - | -
CARBOXYCYCLOHEXADIENYL-DEHYDRATASE-RXNNo2 | 0.000140005 prot_KAI7844968.1 [0] + pmet_CARBOXYCYCLOHEXADIENYL-DEHYDRATASE-RXN [0] => H2O [chloroplast] + CO2 [chloroplast] + L-phenylalanine [chloroplast] | several | - | - | -
RXN-10814_bNo1 | 3.41762e-06 prot_KAI7843901.1 [0] + pmet_RXN-10814 [boundary] => | several | - | - | -
RXN-10814_bNo2 | 1.68327e-06 prot_KAI7841624.1 [0] + pmet_RXN-10814 [boundary] => | several | - | - | -
RXN-10814_bNo3 | 2.61902e-06 prot_KAI7842681.1 [0] + pmet_RXN-10814 [boundary] => | several | - | - | -
RXN-10814_bNo4 | 2.00737e-06 prot_KAI7836238.1 [0] + pmet_RXN-10814 [boundary] => | several | - | - | -
RXN-10814_bNo5 | 5.67909e-06 prot_KAI7844946.1 [0] + pmet_RXN-10814 [boundary] => | several | - | - | -
RXN-10814_bNo6 | 1.03631e-06 prot_KAI7840509.1 [0] + pmet_RXN-10814 [boundary] => | several | - | - | -
SUCCSEMIALDDEHYDROG-RXNNo1 | 8.09192e-06 prot_KAI7843680.1 [0] + pmet_SUCCSEMIALDDEHYDROG-RXN [0] => 2 H+ [mitochondrion] + NADPH [mitochondrion] + succinate [mitochondrion] | several | - | - | -
SUCCSEMIALDDEHYDROG-RXNNo2 | 2.04631e-05 prot_KAI7841070.1 [0] + pmet_SUCCSEMIALDDEHYDROG-RXN [0] => 2 H+ [mitochondrion] + NADPH [mitochondrion] + succinate [mitochondrion] | several | - | - | -
RXN-14120No1 | 9.5346e-06 prot_KAI7845218.1 [0] + pmet_RXN-14120 [0] => ITP [cytoplasm] + ADP [cytoplasm] | several | - | - | -
RXN-14120No2 | 2.37363e-05 prot_KAI7840054.1 [0] + pmet_RXN-14120 [0] => ITP [cytoplasm] + ADP [cytoplasm] | several | - | - | -
RXN-14120No3 | 1.27033e-05 prot_KAI7844367.1 [0] + pmet_RXN-14120 [0] => ITP [cytoplasm] + ADP [cytoplasm] | several | - | - | -
RXN-14120_bNo1 | 1.28401e-05 prot_KAI7845218.1 [0] + pmet_RXN-14120 [boundary] => | several | - | - | -
RXN-14120_bNo2 | 2.71282e-05 prot_KAI7840054.1 [0] + pmet_RXN-14120 [boundary] => | several | - | - | -
RXN-14120_bNo3 | 1.84234e-05 prot_KAI7844367.1 [0] + pmet_RXN-14120 [boundary] => | several | - | - | -
TYROSINE-AMINOTRANSFERASE-RXN_bNo1 | 3.62728e-06 prot_KAI7843901.1 [0] + pmet_TYROSINE-AMINOTRANSFERASE-RXN [boundary] => | several | - | - | -
TYROSINE-AMINOTRANSFERASE-RXN_bNo2 | 1.73413e-06 prot_KAI7841624.1 [0] + pmet_TYROSINE-AMINOTRANSFERASE-RXN [boundary] => | several | - | - | -
TYROSINE-AMINOTRANSFERASE-RXN_bNo3 | 2.39526e-06 prot_KAI7842681.1 [0] + pmet_TYROSINE-AMINOTRANSFERASE-RXN [boundary] => | several | - | - | -
TYROSINE-AMINOTRANSFERASE-RXN_bNo4 | 2.06803e-06 prot_KAI7836238.1 [0] + pmet_TYROSINE-AMINOTRANSFERASE-RXN [boundary] => | several | - | - | -
TYROSINE-AMINOTRANSFERASE-RXN_bNo5 | 5.8507e-06 prot_KAI7844946.1 [0] + pmet_TYROSINE-AMINOTRANSFERASE-RXN [boundary] => | several | - | - | -
TYROSINE-AMINOTRANSFERASE-RXN_bNo6 | 1.06762e-06 prot_KAI7840509.1 [0] + pmet_TYROSINE-AMINOTRANSFERASE-RXN [boundary] => | several | - | - | -
TYROSINE-DECARBOXYLASE-RXNNo1 | 0.000118299 prot_KAI7835366.1 [0] + pmet_TYROSINE-DECARBOXYLASE-RXN [0] => CO2 [cytoplasm] + tyramine [cytoplasm] | several | - | - | -
TYROSINE-DECARBOXYLASE-RXNNo2 | 6.94114e-05 prot_KAI7846406.1 [0] + pmet_TYROSINE-DECARBOXYLASE-RXN [0] => CO2 [cytoplasm] + tyramine [cytoplasm] | several | - | - | -
LCYSDESULF-RXNNo1 | 2.91975e-05 prot_KAI7839042.1 [0] + pmet_LCYSDESULF-RXN [0] => ammonium [cytoplasm] + hydrogen sulfide [cytoplasm] + pyruvate [cytoplasm] | several | - | - | -
LCYSDESULF-RXNNo2 | 6.94303e-05 prot_KAI7845889.1 [0] + pmet_LCYSDESULF-RXN [0] => ammonium [cytoplasm] + hydrogen sulfide [cytoplasm] + pyruvate [cytoplasm] | several | - | - | -
LCYSDESULF-RXNNo3 | 4.50404e-05 prot_KAI7842492.1 [0] + pmet_LCYSDESULF-RXN [0] => ammonium [cytoplasm] + hydrogen sulfide [cytoplasm] + pyruvate [cytoplasm] | several | - | - | -
LCYSDESULF-RXNNo4 | 1.75131e-05 prot_KAI7840160.1 [0] + pmet_LCYSDESULF-RXN [0] => ammonium [cytoplasm] + hydrogen sulfide [cytoplasm] + pyruvate [cytoplasm] | several | - | - | -
LCYSDESULF-RXNNo5 | 2.16801e-05 prot_KAI7841107.1 [0] + pmet_LCYSDESULF-RXN [0] => ammonium [cytoplasm] + hydrogen sulfide [cytoplasm] + pyruvate [cytoplasm] | several | - | - | -
LCYSDESULF-RXNNo6 | 2.85314e-05 prot_KAI7841270.1 [0] + pmet_LCYSDESULF-RXN [0] => ammonium [cytoplasm] + hydrogen sulfide [cytoplasm] + pyruvate [cytoplasm] | several | - | - | -
LCYSDESULF-RXNNo7 | 5.22691e-05 prot_KAI7841308.1 [0] + pmet_LCYSDESULF-RXN [0] => ammonium [cytoplasm] + hydrogen sulfide [cytoplasm] + pyruvate [cytoplasm] | several | - | - | -
NITRATE-REDUCTASE-NADH-RXNNo1 | 9.31495e-07 prot_KAI7840579.1 [0] + pmet_NITRATE-REDUCTASE-NADH-RXN [0] => NAD+ [cytoplasm] + nitrite [cytoplasm] + H2O [cytoplasm] | several | - | - | -
NITRATE-REDUCTASE-NADH-RXNNo2 | 5.88386e-06 prot_KAI7840931.1 [0] + pmet_NITRATE-REDUCTASE-NADH-RXN [0] => NAD+ [cytoplasm] + nitrite [cytoplasm] + H2O [cytoplasm] | several | - | - | -
NITRATE-REDUCTASE-NADPH-RXNNo1 | 9.97326e-07 prot_KAI7840579.1 [0] + pmet_NITRATE-REDUCTASE-NADPH-RXN [0] => NADP+ [cytoplasm] + nitrite [cytoplasm] + H2O [cytoplasm] | several | - | - | -
NITRATE-REDUCTASE-NADPH-RXNNo2 | 6.29969e-06 prot_KAI7840931.1 [0] + pmet_NITRATE-REDUCTASE-NADPH-RXN [0] => NADP+ [cytoplasm] + nitrite [cytoplasm] + H2O [cytoplasm] | several | - | - | -
RXN-15130No1 | 2.37054e-05 prot_KAI7839042.1 [0] + pmet_RXN-15130 [0] => 2-oxobutanoate [cytoplasm] + ammonium [cytoplasm] + L-cysteine [cytoplasm] | several | - | - | -
RXN-15130No2 | 1.80423e-05 prot_KAI7840160.1 [0] + pmet_RXN-15130 [0] => 2-oxobutanoate [cytoplasm] + ammonium [cytoplasm] + L-cysteine [cytoplasm] | several | - | - | -
RXN-15130No3 | 1.47228e-05 prot_KAI7841107.1 [0] + pmet_RXN-15130 [0] => 2-oxobutanoate [cytoplasm] + ammonium [cytoplasm] + L-cysteine [cytoplasm] | several | - | - | -
GLYCEROL-2-DEHYDROGENASE-NADP+-RXNNo1 | 1.50466e-05 prot_KAI7840058.1 [0] + pmet_GLYCEROL-2-DEHYDROGENASE-NADP+-RXN [0] => NADPH [cytoplasm] + H+ [cytoplasm] + dihydroxyacetone [cytoplasm] | several | - | - | -
GLYCEROL-2-DEHYDROGENASE-NADP+-RXNNo2 | 1.98823e-05 prot_KAI7845401.1 [0] + pmet_GLYCEROL-2-DEHYDROGENASE-NADP+-RXN [0] => NADPH [cytoplasm] + H+ [cytoplasm] + dihydroxyacetone [cytoplasm] | several | - | - | -
GLYCEROL-2-DEHYDROGENASE-NADP+-RXNNo3 | 5.30387e-05 prot_KAI7842709.1 [0] + pmet_GLYCEROL-2-DEHYDROGENASE-NADP+-RXN [0] => NADPH [cytoplasm] + H+ [cytoplasm] + dihydroxyacetone [cytoplasm] | several | - | - | -
GLYCEROL-DEHYDROGENASE-NADP+-RXNNo1 | 1.85327e-05 prot_KAI7840058.1 [0] + pmet_GLYCEROL-DEHYDROGENASE-NADP+-RXN [0] => D-glyceraldehyde [cytoplasm] + NADPH [cytoplasm] + H+ [cytoplasm] | several | - | - | -
GLYCEROL-DEHYDROGENASE-NADP+-RXNNo2 | 8.65746e-05 prot_KAI7845264.1 [0] + pmet_GLYCEROL-DEHYDROGENASE-NADP+-RXN [0] => D-glyceraldehyde [cytoplasm] + NADPH [cytoplasm] + H+ [cytoplasm] | several | - | - | -
GLYCEROL-DEHYDROGENASE-NADP+-RXNNo3 | 2.44888e-05 prot_KAI7845401.1 [0] + pmet_GLYCEROL-DEHYDROGENASE-NADP+-RXN [0] => D-glyceraldehyde [cytoplasm] + NADPH [cytoplasm] + H+ [cytoplasm] | several | - | - | -
GLYCEROL-DEHYDROGENASE-NADP+-RXNNo4 | 3.84371e-05 prot_KAI7837710.1 [0] + pmet_GLYCEROL-DEHYDROGENASE-NADP+-RXN [0] => D-glyceraldehyde [cytoplasm] + NADPH [cytoplasm] + H+ [cytoplasm] | several | - | - | -
GLYCEROL-DEHYDROGENASE-NADP+-RXNNo5 | 3.45213e-05 prot_KAI7845228.1 [0] + pmet_GLYCEROL-DEHYDROGENASE-NADP+-RXN [0] => D-glyceraldehyde [cytoplasm] + NADPH [cytoplasm] + H+ [cytoplasm] | several | - | - | -
GLYCEROL-DEHYDROGENASE-NADP+-RXN_bNo1 | 1.56547e-05 prot_KAI7840058.1 [0] + pmet_GLYCEROL-DEHYDROGENASE-NADP+-RXN [boundary] => | several | - | - | -
GLYCEROL-DEHYDROGENASE-NADP+-RXN_bNo2 | 0.000114093 prot_KAI7845264.1 [0] + pmet_GLYCEROL-DEHYDROGENASE-NADP+-RXN [boundary] => | several | - | - | -
GLYCEROL-DEHYDROGENASE-NADP+-RXN_bNo3 | 2.30733e-05 prot_KAI7845401.1 [0] + pmet_GLYCEROL-DEHYDROGENASE-NADP+-RXN [boundary] => | several | - | - | -
GLYCEROL-DEHYDROGENASE-NADP+-RXN_bNo4 | 2.61024e-05 prot_KAI7837710.1 [0] + pmet_GLYCEROL-DEHYDROGENASE-NADP+-RXN [boundary] => | several | - | - | -
GLYCEROL-DEHYDROGENASE-NADP+-RXN_bNo5 | 2.56332e-05 prot_KAI7845228.1 [0] + pmet_GLYCEROL-DEHYDROGENASE-NADP+-RXN [boundary] => | several | - | - | -
RXN-14192No1 | 1.46839e-05 prot_KAI7843152.1 [0] + pmet_RXN-14192 [0] => dATP [cytoplasm] + pyruvate [cytoplasm] | several | - | - | -
RXN-14192No2 | 1.06147e-05 prot_KAI7838140.1 [0] + pmet_RXN-14192 [0] => dATP [cytoplasm] + pyruvate [cytoplasm] | several | - | - | -
RXN-14192No3 | 1.1637e-05 prot_KAI7844624.1 [0] + pmet_RXN-14192 [0] => dATP [cytoplasm] + pyruvate [cytoplasm] | several | - | - | -
RXN-14192No4 | 9.39536e-06 prot_KAI7835500.1 [0] + pmet_RXN-14192 [0] => dATP [cytoplasm] + pyruvate [cytoplasm] | several | - | - | -
RXN-14192No5 | 1.02722e-05 prot_KAI7835791.1 [0] + pmet_RXN-14192 [0] => dATP [cytoplasm] + pyruvate [cytoplasm] | several | - | - | -
RXN-14192No6 | 1.3469e-05 prot_KAI7838787.1 [0] + pmet_RXN-14192 [0] => dATP [cytoplasm] + pyruvate [cytoplasm] | several | - | - | -
RXN-12565_bNo1 | 3.38014e-05 prot_KAI7840879.1 [0] + pmet_RXN-12565 [boundary] => | several | - | - | -
RXN-12565_bNo2 | 5.96497e-05 prot_KAI7844021.1 [0] + pmet_RXN-12565 [boundary] => | several | - | - | -
RXN-12565_bNo3 | 3.4815e-05 prot_KAI7840880.1 [0] + pmet_RXN-12565 [boundary] => | several | - | - | -
RXN-12565_bNo4 | 3.79719e-05 prot_KAI7842236.1 [0] + pmet_RXN-12565 [boundary] => | several | - | - | -
RXN-12565_bNo5 | 5.12644e-05 prot_KAI7843662.1 [0] + pmet_RXN-12565 [boundary] => | several | - | - | -
RXN-12565_bNo6 | 2.90511e-05 prot_KAI7843663.1 [0] + pmet_RXN-12565 [boundary] => | several | - | - | -
RXN-10952No1 | 8.78411e-05 prot_KAI7843873.1 [0] + pmet_RXN-10952 [0] => phosphate [chloroplast] + myo-inositol [chloroplast] | several | - | - | -
RXN-10952No2 | 7.30369e-06 prot_KAI7844648.1 [0] + pmet_RXN-10952 [0] => phosphate [chloroplast] + myo-inositol [chloroplast] | several | - | - | -
RXN-10952No3 | 9.18625e-06 prot_KAI7839287.1 [0] + pmet_RXN-10952 [0] => phosphate [chloroplast] + myo-inositol [chloroplast] | several | - | - | -
2-ISOPROPYLMALATESYN-RXNNo1 | 7.5446e-06 prot_KAI7837049.1 [0] + pmet_2-ISOPROPYLMALATESYN-RXN [0] => (2S)-2-isopropylmalate [cytoplasm] + coenzyme A [cytoplasm] + H+ [cytoplasm] | several | - | - | -
arm_R10170: (2R,3S)-3-isopropylmalate hydro-lyase (2-isopropylmaleate-forming) | (2S)-2-isopropylmalate [cytoplasm] => pmet_R10170 [0] | several | - | KAI7836944.1 and KAI7845517.1 | - Closed in the default model.
R10170No1: 3-isopropylmalate dehydratase | 3.93215e-05 prot_KAI7845517.1 [0] + pmet_R10170 [0] => (2R,3S)-3-isopropylmalate [cytoplasm] | several | - | - | -
tRXN_2-D-THREO-HYDROXY-3-CARBOXY-ISOCAPROATE_cy_mi | (2R,3S)-3-isopropylmalate [cytoplasm] => (2R,3S)-3-isopropylmalate [mitochondrion] | several | - | - | -
R10170No2: 3-isopropylmalate dehydratase | 4.9895e-05 prot_KAI7836944.1 [0] + pmet_R10170 [0] => (2R,3S)-3-isopropylmalate [cytoplasm] | several | - | - | -
2-ISOPROPYLMALATESYN-RXNNo2 | 2.68299e-05 prot_KAI7837048.1 [0] + pmet_2-ISOPROPYLMALATESYN-RXN [0] => (2S)-2-isopropylmalate [cytoplasm] + coenzyme A [cytoplasm] + H+ [cytoplasm] | several | - | - | -
2-ISOPROPYLMALATESYN-RXNNo3 | 1.86376e-05 prot_KAI7837050.1 [0] + pmet_2-ISOPROPYLMALATESYN-RXN [0] => (2S)-2-isopropylmalate [cytoplasm] + coenzyme A [cytoplasm] + H+ [cytoplasm] | several | - | - | -
2-ISOPROPYLMALATESYN-RXNNo4 | 3.73487e-05 prot_KAI7845120.1 [0] + pmet_2-ISOPROPYLMALATESYN-RXN [0] => (2S)-2-isopropylmalate [cytoplasm] + coenzyme A [cytoplasm] + H+ [cytoplasm] | several | - | - | -
RXN490-3641No1 | 1.43331e-05 prot_KAI7835426.1 [0] + pmet_RXN490-3641 [0] => CO2 [cytoplasm] + succinate [cytoplasm] + trans-4-hydroxy-L-proline [cytoplasm] | several | - | - | -
RXN490-3641No2 | 2.7591e-05 prot_KAI7841722.1 [0] + pmet_RXN490-3641 [0] => CO2 [cytoplasm] + succinate [cytoplasm] + trans-4-hydroxy-L-proline [cytoplasm] | several | - | - | -
RXN490-3641No3 | 3.00797e-05 prot_KAI7844137.1 [0] + pmet_RXN490-3641 [0] => CO2 [cytoplasm] + succinate [cytoplasm] + trans-4-hydroxy-L-proline [cytoplasm] | several | - | - | -
RXN490-3641No4 | 3.95064e-05 prot_KAI7842228.1 [0] + pmet_RXN490-3641 [0] => CO2 [cytoplasm] + succinate [cytoplasm] + trans-4-hydroxy-L-proline [cytoplasm] | several | - | - | -
RXN490-3641No5 | 2.97075e-05 prot_KAI7845460.1 [0] + pmet_RXN490-3641 [0] => CO2 [cytoplasm] + succinate [cytoplasm] + trans-4-hydroxy-L-proline [cytoplasm] | several | - | - | -
RXN490-3641No6 | 2.1744e-05 prot_KAI7843569.1 [0] + pmet_RXN490-3641 [0] => CO2 [cytoplasm] + succinate [cytoplasm] + trans-4-hydroxy-L-proline [cytoplasm] | several | - | - | -
RXN490-3641No7 | 4.71498e-05 prot_KAI7843911.1 [0] + pmet_RXN490-3641 [0] => CO2 [cytoplasm] + succinate [cytoplasm] + trans-4-hydroxy-L-proline [cytoplasm] | several | - | - | -
RXN490-3641No8 | 1.66169e-05 prot_KAI7835432.1 [0] + pmet_RXN490-3641 [0] => CO2 [cytoplasm] + succinate [cytoplasm] + trans-4-hydroxy-L-proline [cytoplasm] | several | - | - | -
RXN490-3641No9 | 5.31121e-05 prot_KAI7836362.1 [0] + pmet_RXN490-3641 [0] => CO2 [cytoplasm] + succinate [cytoplasm] + trans-4-hydroxy-L-proline [cytoplasm] | several | - | - | -
RXN490-3641No10 | 1.47228e-05 prot_KAI7843720.1 [0] + pmet_RXN490-3641 [0] => CO2 [cytoplasm] + succinate [cytoplasm] + trans-4-hydroxy-L-proline [cytoplasm] | several | - | - | -
RXN-9384_bNo1 | 1.70857e-05 prot_KAI7839042.1 [0] + pmet_RXN-9384 [boundary] => | several | - | - | -
RXN-9384_bNo2 | 1.42188e-05 prot_KAI7840160.1 [0] + pmet_RXN-9384 [boundary] => | several | - | - | -
RXN-9384_bNo3 | 1.12625e-05 prot_KAI7841107.1 [0] + pmet_RXN-9384 [boundary] => | several | - | - | -
RXN-8773No1 | 1.56547e-05 prot_KAI7840058.1 [0] + pmet_RXN-8773 [0] => NADP+ [cytoplasm] + xylitol [cytoplasm] | several | - | - | -
RXN-8773No2 | 0.000107498 prot_KAI7845264.1 [0] + pmet_RXN-8773 [0] => NADP+ [cytoplasm] + xylitol [cytoplasm] | several | - | - | -
RXN-8773No3 | 2.30733e-05 prot_KAI7845401.1 [0] + pmet_RXN-8773 [0] => NADP+ [cytoplasm] + xylitol [cytoplasm] | several | - | - | -
RXN-8773No4 | 2.97471e-05 prot_KAI7845228.1 [0] + pmet_RXN-8773 [0] => NADP+ [cytoplasm] + xylitol [cytoplasm] | several | - | - | -
ETHANOLAMINE-KINASE-RXNNo1 | 3.94375e-05 prot_KAI7844619.1 [0] + pmet_ETHANOLAMINE-KINASE-RXN [0] => H+ [cytoplasm] + ADP [cytoplasm] + O-phosphoethanolamine [cytoplasm] | several | - | - | -
tRXN_PHOSPHORYL-ETHANOLAMINE_cy_mi | O-phosphoethanolamine [cytoplasm] => O-phosphoethanolamine [mitochondrion] | several | - | - | -
ETHANOLAMINE-KINASE-RXNNo2 | 5.79028e-05 prot_KAI7845556.1 [0] + pmet_ETHANOLAMINE-KINASE-RXN [0] => H+ [cytoplasm] + ADP [cytoplasm] + O-phosphoethanolamine [cytoplasm] | several | - | - | -
RXN-14160No1 | 0.000130316 prot_KAI7836303.1 [0] + pmet_RXN-14160 [0] => sn-glycerol 3-phosphate [cytoplasm] + H+ [cytoplasm] + ethanolamine [cytoplasm] | several | - | - | -
tRXN_GLYCEROL-3P_cy_en | sn-glycerol 3-phosphate [cytoplasm] => sn-glycerol 3-phosphate [endoplasmicReticulum] | several | - | - | -
tRXN_GLYCEROL-3P_cy_ch | sn-glycerol 3-phosphate [cytoplasm] => sn-glycerol 3-phosphate [chloroplast] | several | - | - | -
RXN-14160No2 | 1.51677e-05 prot_KAI7840588.1 [0] + pmet_RXN-14160 [0] => sn-glycerol 3-phosphate [cytoplasm] + H+ [cytoplasm] + ethanolamine [cytoplasm] | several | - | - | -
RXN-14160No3 | 5.8507e-06 prot_KAI7840589.1 [0] + pmet_RXN-14160 [0] => sn-glycerol 3-phosphate [cytoplasm] + H+ [cytoplasm] + ethanolamine [cytoplasm] | several | - | - | -
RXN-1101No1 | 4.07021e-05 prot_KAI7838215.1 [0] + pmet_RXN-1101 [0] => NADP+ [endoplasmicReticulum] + coenzyme A [endoplasmicReticulum] + 4-coumaraldehyde [endoplasmicReticulum] | several | - | - | -
RXN-1101No2 | 3.06903e-05 prot_KAI7843560.1 [0] + pmet_RXN-1101 [0] => NADP+ [endoplasmicReticulum] + coenzyme A [endoplasmicReticulum] + 4-coumaraldehyde [endoplasmicReticulum] | several | - | - | -
RXN0-5292No1 | 6.57712e-05 prot_KAI7843779.1 [0] + pmet_RXN0-5292 [0] => 2'-deoxycytidine [cytoplasm] + phosphate [cytoplasm] | several | - | - | -
RXN0-5292No2 | 2.10442e-05 prot_KAI7841551.1 [0] + pmet_RXN0-5292 [0] => 2'-deoxycytidine [cytoplasm] + phosphate [cytoplasm] | several | - | - | -
RXN0-5292No3 | 4.34433e-06 prot_KAI7841826.1 [0] + pmet_RXN0-5292 [0] => 2'-deoxycytidine [cytoplasm] + phosphate [cytoplasm] | several | - | - | -
RXN0-5292No4 | 4.9895e-05 prot_KAI7840876.1 [0] + pmet_RXN0-5292 [0] => 2'-deoxycytidine [cytoplasm] + phosphate [cytoplasm] | several | - | - | -
RXN0-5292No5 | 4.34433e-06 prot_KAI7843965.1 [0] + pmet_RXN0-5292 [0] => 2'-deoxycytidine [cytoplasm] + phosphate [cytoplasm] | several | - | - | -
CYSTAUR-RXNNo1 | 2.91975e-05 prot_KAI7839398.1 [0] + pmet_CYSTAUR-RXN [0] => CO2 [cytoplasm] + taurine [cytoplasm] | several | - | - | -
CYSTAUR-RXNNo2 | 3.08008e-05 prot_KAI7843098.1 [0] + pmet_CYSTAUR-RXN [0] => CO2 [cytoplasm] + taurine [cytoplasm] | several | - | - | -
RXN-8772_bNo1 | 1.56547e-05 prot_KAI7840058.1 [0] + pmet_RXN-8772 [boundary] => | several | - | - | -
RXN-8772_bNo2 | 0.000107498 prot_KAI7845264.1 [0] + pmet_RXN-8772 [boundary] => | several | - | - | -
RXN-8772_bNo3 | 2.30733e-05 prot_KAI7845401.1 [0] + pmet_RXN-8772 [boundary] => | several | - | - | -
RXN-8772_bNo4 | 2.97471e-05 prot_KAI7845228.1 [0] + pmet_RXN-8772 [boundary] => | several | - | - | -
SEDOBISALDOL-RXNNo1 | 1.16028e-05 prot_KAI7844816.1 [0] + pmet_SEDOBISALDOL-RXN [0] => D-sedoheptulose 1,7-bisphosphate [chloroplast] | several | - | - | -
SEDOBISALDOL-RXNNo2 | 3.2258e-06 prot_KAI7838012.1 [0] + pmet_SEDOBISALDOL-RXN [0] => D-sedoheptulose 1,7-bisphosphate [chloroplast] | several | - | - | -
SEDOBISALDOL-RXNNo3 | 2.46764e-06 prot_KAI7838013.1 [0] + pmet_SEDOBISALDOL-RXN [0] => D-sedoheptulose 1,7-bisphosphate [chloroplast] | several | - | - | -
SEDOBISALDOL-RXNNo4 | 6.99485e-06 prot_KAI7840511.1 [0] + pmet_SEDOBISALDOL-RXN [0] => D-sedoheptulose 1,7-bisphosphate [chloroplast] | several | - | - | -
SEDOBISALDOL-RXNNo5 | 3.41585e-05 prot_KAI7840764.1 [0] + pmet_SEDOBISALDOL-RXN [0] => D-sedoheptulose 1,7-bisphosphate [chloroplast] | several | - | - | -
SEDOBISALDOL-RXN_bNo1 | 1.70857e-05 prot_KAI7844816.1 [0] + pmet_SEDOBISALDOL-RXN [boundary] => | several | - | - | -
SEDOBISALDOL-RXN_bNo2 | 7.94426e-06 prot_KAI7838012.1 [0] + pmet_SEDOBISALDOL-RXN [boundary] => | several | - | - | -
SEDOBISALDOL-RXN_bNo3 | 6.59055e-06 prot_KAI7838013.1 [0] + pmet_SEDOBISALDOL-RXN [boundary] => | several | - | - | -
SEDOBISALDOL-RXN_bNo4 | 8.87578e-06 prot_KAI7840511.1 [0] + pmet_SEDOBISALDOL-RXN [boundary] => | several | - | - | -
SEDOBISALDOL-RXN_bNo5 | 4.20725e-05 prot_KAI7840764.1 [0] + pmet_SEDOBISALDOL-RXN [boundary] => | several | - | - | -
RXN-14207No1 | 1.51276e-05 prot_KAI7843152.1 [0] + pmet_RXN-14207 [0] => dGTP [cytoplasm] + pyruvate [cytoplasm] | several | - | - | -
RXN-14207No2 | 1.09354e-05 prot_KAI7838140.1 [0] + pmet_RXN-14207 [0] => dGTP [cytoplasm] + pyruvate [cytoplasm] | several | - | - | -
RXN-14207No3 | 1.19887e-05 prot_KAI7844624.1 [0] + pmet_RXN-14207 [0] => dGTP [cytoplasm] + pyruvate [cytoplasm] | several | - | - | -
RXN-14207No4 | 9.67925e-06 prot_KAI7835500.1 [0] + pmet_RXN-14207 [0] => dGTP [cytoplasm] + pyruvate [cytoplasm] | several | - | - | -
RXN-14207No5 | 1.05826e-05 prot_KAI7835791.1 [0] + pmet_RXN-14207 [0] => dGTP [cytoplasm] + pyruvate [cytoplasm] | several | - | - | -
RXN-14207No6 | 1.3876e-05 prot_KAI7838787.1 [0] + pmet_RXN-14207 [0] => dGTP [cytoplasm] + pyruvate [cytoplasm] | several | - | - | -
RXN-10747No1 | 1.307e-05 prot_KAI7839245.1 [0] + pmet_RXN-10747 [0] => 4-aminobutanal [cytoplasm] + propane-1,3-diamine [cytoplasm] + hydrogen peroxide [cytoplasm] | several | - | - | -
RXN-10747No2 | 1.86654e-05 prot_KAI7844576.1 [0] + pmet_RXN-10747 [0] => 4-aminobutanal [cytoplasm] + propane-1,3-diamine [cytoplasm] + hydrogen peroxide [cytoplasm] | several | - | - | -
RXN-10747No3 | 6.14549e-05 prot_KAI7845407.1 [0] + pmet_RXN-10747 [0] => 4-aminobutanal [cytoplasm] + propane-1,3-diamine [cytoplasm] + hydrogen peroxide [cytoplasm] | several | - | - | -
2-KETO-ADIPATE-DEHYDROG-RXNNo1 | 3.13105e-05 prot_KAI7843659.1 [0] + pmet_2-KETO-ADIPATE-DEHYDROG-RXN [0] => CO2 [cytoplasm] + glutaryl-CoA [cytoplasm] + NADH [cytoplasm] | several | - | - | -
2-KETO-ADIPATE-DEHYDROG-RXNNo2 | 2.37124e-05 prot_KAI7838140.1 [0] + pmet_2-KETO-ADIPATE-DEHYDROG-RXN [0] => CO2 [cytoplasm] + glutaryl-CoA [cytoplasm] + NADH [cytoplasm] | several | - | - | -
2-KETO-ADIPATE-DEHYDROG-RXNNo3 | 1.62925e-05 prot_KAI7839906.1 [0] + pmet_2-KETO-ADIPATE-DEHYDROG-RXN [0] => CO2 [cytoplasm] + glutaryl-CoA [cytoplasm] + NADH [cytoplasm] | several | - | - | -
2-KETO-ADIPATE-DEHYDROG-RXNNo4 | 1.10274e-05 prot_KAI7835395.1 [0] + pmet_2-KETO-ADIPATE-DEHYDROG-RXN [0] => CO2 [cytoplasm] + glutaryl-CoA [cytoplasm] + NADH [cytoplasm] | several | - | - | -
2-KETO-ADIPATE-DEHYDROG-RXNNo5 | 2.69804e-05 prot_KAI7843660.1 [0] + pmet_2-KETO-ADIPATE-DEHYDROG-RXN [0] => CO2 [cytoplasm] + glutaryl-CoA [cytoplasm] + NADH [cytoplasm] | several | - | - | -
RXN-14209_bNo1 | 1.29569e-05 prot_KAI7845087.1 [0] + pmet_RXN-14209 [boundary] => | several | - | - | -
RXN-14209_bNo2 | 1.1227e-05 prot_KAI7843680.1 [0] + pmet_RXN-14209 [boundary] => | several | - | - | -
RXN-14209_bNo3 | 4.68979e-05 prot_KAI7843054.1 [0] + pmet_RXN-14209 [boundary] => | several | - | - | -
RXN-14209_bNo4 | 1.67808e-05 prot_KAI7838277.1 [0] + pmet_RXN-14209 [boundary] => | several | - | - | -
PHOSPHASERDECARB-RXNNo1 | 4.02556e-05 prot_KAI7845327.1 [0] + pmet_PHOSPHASERDECARB-RXN [0] => CO2 [mitochondrion] + L-1-PHOSPHATIDYL-ETHANOLAMINE [mitochondrion] | several | - | - | -
PHOSPHASERDECARB-RXNNo2 | 4.81279e-05 prot_KAI7845326.1 [0] + pmet_PHOSPHASERDECARB-RXN [0] => CO2 [mitochondrion] + L-1-PHOSPHATIDYL-ETHANOLAMINE [mitochondrion] | several | - | - | -
RXN66-221No1 | 0.000121874 prot_KAI7835366.1 [0] + pmet_RXN66-221 [0] => CO2 [cytoplasm] + dopamine [cytoplasm] | several | - | - | -
RXN66-221No2 | 7.15087e-05 prot_KAI7846406.1 [0] + pmet_RXN66-221 [0] => CO2 [cytoplasm] + dopamine [cytoplasm] | several | - | - | -
RXN-14143No1 | 6.38421e-05 prot_KAI7843779.1 [0] + pmet_RXN-14143 [0] => 2'-deoxyuridine [cytoplasm] + phosphate [cytoplasm] | several | - | - | -
RXN-14143No2 | 2.10442e-05 prot_KAI7841551.1 [0] + pmet_RXN-14143 [0] => 2'-deoxyuridine [cytoplasm] + phosphate [cytoplasm] | several | - | - | -
RXN-14143No3 | 4.21691e-06 prot_KAI7841826.1 [0] + pmet_RXN-14143 [0] => 2'-deoxyuridine [cytoplasm] + phosphate [cytoplasm] | several | - | - | -
RXN-14143No4 | 4.9895e-05 prot_KAI7840876.1 [0] + pmet_RXN-14143 [0] => 2'-deoxyuridine [cytoplasm] + phosphate [cytoplasm] | several | - | - | -
RXN-14143No5 | 4.34433e-06 prot_KAI7843965.1 [0] + pmet_RXN-14143 [0] => 2'-deoxyuridine [cytoplasm] + phosphate [cytoplasm] | several | - | - | -
RETINAL-DEHYDROGENASE-RXNNo1 | 1.33484e-05 prot_KAI7845087.1 [0] + pmet_RETINAL-DEHYDROGENASE-RXN [0] => 2 H+ [mitochondrion] + NADH [mitochondrion] + RETINOATE [mitochondrion] | several | - | - | -
RETINAL-DEHYDROGENASE-RXNNo2 | 9.94911e-06 prot_KAI7843680.1 [0] + pmet_RETINAL-DEHYDROGENASE-RXN [0] => 2 H+ [mitochondrion] + NADH [mitochondrion] + RETINOATE [mitochondrion] | several | - | - | -
RETINAL-DEHYDROGENASE-RXNNo3 | 4.83573e-05 prot_KAI7843054.1 [0] + pmet_RETINAL-DEHYDROGENASE-RXN [0] => 2 H+ [mitochondrion] + NADH [mitochondrion] + RETINOATE [mitochondrion] | several | - | - | -
RETINAL-DEHYDROGENASE-RXNNo4 | 2.37769e-05 prot_KAI7838277.1 [0] + pmet_RETINAL-DEHYDROGENASE-RXN [0] => 2 H+ [mitochondrion] + NADH [mitochondrion] + RETINOATE [mitochondrion] | several | - | - | -
RXN-1401No1 | 2.21725e-05 prot_KAI7842911.1 [0] + pmet_RXN-1401 [0] => ammonium [cytoplasm] + hydrogen peroxide [cytoplasm] + (indol-3-yl)acetaldehyde [cytoplasm] | several | - | - | -
RXN-1401No2 | 1.3465e-05 prot_KAI7837241.1 [0] + pmet_RXN-1401 [0] => ammonium [cytoplasm] + hydrogen peroxide [cytoplasm] + (indol-3-yl)acetaldehyde [cytoplasm] | several | - | - | -
RXN-1401No3 | 2.30101e-05 prot_KAI7838052.1 [0] + pmet_RXN-1401 [0] => ammonium [cytoplasm] + hydrogen peroxide [cytoplasm] + (indol-3-yl)acetaldehyde [cytoplasm] | several | - | - | -
RXN-1401No4 | 1.14844e-05 prot_KAI7838053.1 [0] + pmet_RXN-1401 [0] => ammonium [cytoplasm] + hydrogen peroxide [cytoplasm] + (indol-3-yl)acetaldehyde [cytoplasm] | several | - | - | -
RXN-1401No5 | 1.70857e-05 prot_KAI7839402.1 [0] + pmet_RXN-1401 [0] => ammonium [cytoplasm] + hydrogen peroxide [cytoplasm] + (indol-3-yl)acetaldehyde [cytoplasm] | several | - | - | -
RXN-1401No6 | 5.67909e-06 prot_KAI7845494.1 [0] + pmet_RXN-1401 [0] => ammonium [cytoplasm] + hydrogen peroxide [cytoplasm] + (indol-3-yl)acetaldehyde [cytoplasm] | several | - | - | -
RXN-1401No7 | 2.32501e-06 prot_KAI7846465.1 [0] + pmet_RXN-1401 [0] => ammonium [cytoplasm] + hydrogen peroxide [cytoplasm] + (indol-3-yl)acetaldehyde [cytoplasm] | several | - | - | -
RXN-1401No8 | 0.000101939 prot_KAI7844054.1 [0] + pmet_RXN-1401 [0] => ammonium [cytoplasm] + hydrogen peroxide [cytoplasm] + (indol-3-yl)acetaldehyde [cytoplasm] | several | - | - | -
RXN-1401No9 | 1.65701e-05 prot_KAI7841213.1 [0] + pmet_RXN-1401 [0] => ammonium [cytoplasm] + hydrogen peroxide [cytoplasm] + (indol-3-yl)acetaldehyde [cytoplasm] | several | - | - | -
RXN-1401No10 | 8.87578e-06 prot_KAI7842303.1 [0] + pmet_RXN-1401 [0] => ammonium [cytoplasm] + hydrogen peroxide [cytoplasm] + (indol-3-yl)acetaldehyde [cytoplasm] | several | - | - | -
RXN-1106No1 | 4.72344e-05 prot_KAI7838215.1 [0] + pmet_RXN-1106 [0] => coenzyme A [cytoplasm] + coniferaldehyde [cytoplasm] + NADP+ [cytoplasm] | several | - | - | -
RXN-1106No2 | 4.13318e-05 prot_KAI7843560.1 [0] + pmet_RXN-1106 [0] => coenzyme A [cytoplasm] + coniferaldehyde [cytoplasm] + NADP+ [cytoplasm] | several | - | - | -
RXN-1124No1 | 5.01321e-05 prot_KAI7838215.1 [0] + pmet_RXN-1124 [0] => NADP+ [endoplasmicReticulum] + coenzyme A [endoplasmicReticulum] + sinapaldehyde [endoplasmicReticulum] | several | - | - | -
tRXN_SINAPALDEHYDE_en_cy | sinapaldehyde [endoplasmicReticulum] => sinapaldehyde [cytoplasm] | several | - | - | -
RXN-1124No2 | 4.13318e-05 prot_KAI7843560.1 [0] + pmet_RXN-1124 [0] => NADP+ [endoplasmicReticulum] + coenzyme A [endoplasmicReticulum] + sinapaldehyde [endoplasmicReticulum] | several | - | - | -
RXN-1124_bNo1 | 2.60429e-05 prot_KAI7838215.1 [0] + pmet_RXN-1124 [boundary] => | several | - | - | -
RXN-1124_bNo2 | 1.69212e-05 prot_KAI7843560.1 [0] + pmet_RXN-1124 [boundary] => | several | - | - | -
1.14.19.1-RXNNo1 | 0.000163699 prot_KAI7836294.1 [0] + pmet_1.14.19.1-RXN [0] => 2 FERRICYTOCHROME-B5 [endoplasmicReticulum] + oleoyl-CoA [endoplasmicReticulum] + 2 H2O [endoplasmicReticulum] | several | - | - | -
1.14.19.1-RXNNo2 | 0.000160617 prot_KAI7845853.1 [0] + pmet_1.14.19.1-RXN [0] => 2 FERRICYTOCHROME-B5 [endoplasmicReticulum] + oleoyl-CoA [endoplasmicReticulum] + 2 H2O [endoplasmicReticulum] | several | - | - | -
THROMBOXANE-A-SYNTHASE-RXNNo1 | 2.1724e-05 prot_KAI7836607.1 [0] + pmet_THROMBOXANE-A-SYNTHASE-RXN [0] => thromboxane A2 [mitochondrion] | several | - | - | -
THROMBOXANE-A-SYNTHASE-RXNNo2 | 5.23883e-05 prot_KAI7837331.1 [0] + pmet_THROMBOXANE-A-SYNTHASE-RXN [0] => thromboxane A2 [mitochondrion] | several | - | - | -
THROMBOXANE-A-SYNTHASE-RXNNo3 | 5.18347e-05 prot_KAI7840956.1 [0] + pmet_THROMBOXANE-A-SYNTHASE-RXN [0] => thromboxane A2 [mitochondrion] | several | - | - | -
THROMBOXANE-A-SYNTHASE-RXNNo4 | 2.05441e-05 prot_KAI7837525.1 [0] + pmet_THROMBOXANE-A-SYNTHASE-RXN [0] => thromboxane A2 [mitochondrion] | several | - | - | -
RETINOL-O-FATTY-ACYLTRANSFERASE-RXN_bNo1 | 6.14549e-05 prot_KAI7841390.1 [0] + pmet_RETINOL-O-FATTY-ACYLTRANSFERASE-RXN [boundary] => | several | - | - | -
RETINOL-O-FATTY-ACYLTRANSFERASE-RXN_bNo2 | 7.34729e-05 prot_KAI7841389.1 [0] + pmet_RETINOL-O-FATTY-ACYLTRANSFERASE-RXN [boundary] => | several | - | - | -
RXN-12547No1 | 4.70111e-05 prot_KAI7841390.1 [0] + pmet_RXN-12547 [0] => all-trans-retinyl palmitate [endoplasmicReticulum] + coenzyme A [endoplasmicReticulum] | several | - | - | -
RXN-12547No2 | 5.14027e-05 prot_KAI7841389.1 [0] + pmet_RXN-12547 [0] => all-trans-retinyl palmitate [endoplasmicReticulum] + coenzyme A [endoplasmicReticulum] | several | - | - | -